Ndufa7
Organism: Mus musculus (translated from human by orthology)
Identifier: Q9Z1P6
Protein name: NADH dehydrogenase [ubiquinone] 1 alpha subcomplex subunit 7

Regulation collected from pathway and interaction resources:
- Ndufaf2 (NADH dehydrogenase [ubiquinone] 1 alpha subcomplex assembly factor 2) acts on Ndufa7 [ACSN, IntAct; PMID 15526035, 16200211, 16218961, 17344420, 20025615, 20816094, 34819669]
- Foxp3 (Forkhead box protein P3) regulates transcription of Ndufa7 [HTRIdb; PMID 20554955]
- Binding partners, no direction known: Elac2 [HPRD, SPIKE; PMID 16169070]; Prkab1 [HPRD, SPIKE; PMID 16169070]